Organism: Insolitispirillum peregrinum. Proteins placed by automatic annotation (unreviewed entries).

Sub-pathway: UDP-alpha-D-glucuronate from UDP-alpha-D-glucose
Step 1 of 1: UDP-glucose 6-dehydrogenase (EC 1.1.1.22). Genes: SAMN05421779_10180 (A0A1N7II60)
  UDP-alpha-D-glucose + 2 NAD(+) + H2O = UDP-alpha-D-glucuronate + 2 NADH + 3 H(+) [RHEA:23596]

Pathway: UDP-alpha-D-glucuronate biosynthesis (nucleotide-sugar biosynthesis) in Insolitispirillum peregrinum.
